Organism: Allosediminivita pacifica. Proteins placed by automatic annotation (unreviewed entries).

Sub-pathway: L-glutamate from L-proline
Step 2 of 2: L-glutamate gamma-semialdehyde dehydrogenase (EC 1.2.1.88); proline dehydrogenase (EC 1.5.5.2). Genes: C8N44_13822 (A0A2T6A6K5)
  L-glutamate 5-semialdehyde + NAD(+) + H2O = L-glutamate + NADH + 2 H(+) [RHEA:30235]
  L-proline + a quinone = (S)-1-pyrroline-5-carboxylate + a quinol + H(+) [RHEA:23784]

Pathway: L-proline degradation into L-glutamate (amino-acid degradation) in Allosediminivita pacifica.
